Organism: Actinacidiphila guanduensis. Proteins placed by automatic annotation (unreviewed entries).

Sub-pathway: sulfite from sulfate
Step 2 of 3: adenylyl-sulfate kinase (EC 2.7.1.25). Genes: cysC (SAMN05216259_110202, A0A1H0KCR5)
  adenosine 5'-phosphosulfate + ATP = 3'-phosphoadenylyl sulfate + ADP + H(+) [RHEA:24152]

Pathway: hydrogen sulfide biosynthesis (sulfur metabolism) in Actinacidiphila guanduensis.
